Organism: Entomomonas asaccharolytica F2A, genome GCF_016653615.1 (Gammaproteobacteria); 3 of 11 orthologous groups of one pathway present.

- Gdh, Glucose 1-dehydrogenase (COG1063; EC 1.1.1.47): JHT90_RS10655 (WP_201090763.1, 357 aa)
  (1) D-glucose + NADP(+) = D-glucono-1,5-lactone + NADPH + H(+). (2) D-glucose + NAD(+) = D-glucono-1,5-lactone + NADH + H(+)
- Gnl, Gluconolactonase (COG3386; EC 3.1.1.17): JHT90_RS02745 (WP_201093819.1, 295 aa), JHT90_RS04600 (WP_201094685.1, 393 aa)
  D-glucono-1,5-lactone + H2O = D-gluconate + H(+)
- GarK, Glycerate 2-kinase (COG1929; EC 2.7.1.165): JHT90_RS13510 (WP_201091908.1, 379 aa)
  (R)-glycerate + ATP = (2R)-2-phosphoglycerate + ADP + H(+)
Not found in this genome: Gld (COG2303), GntK (COG3265), GntF (COG1070), Gad (COG4948), CutA (COG1529), CutB (COG1319), CutC (COG2080), GckA (COG2379)

Pathway or system: Non-phosphorylated Entner-Doudoroff pathway.
